Organism: Aegilops tauschii
Source: MapMan bin assignment (PLAZA 5.0)

Component (1):
AET6Gv20572000

Positioning component (3):
AET1Gv21032600, AET1Gv21032000, AET7Gv21174900

MapMan bin: Protein biosynthesis > translation initiation > eIF2A-eIF5B initiator tRNA carrier complex
Identifier: 17.4.3
Parent bin: Protein biosynthesis > translation initiation
Child terms with annotated genes: Protein biosynthesis > translation initiation > eIF2A-eIF5B initiator tRNA carrier complex > component eIF2A (1); Protein biosynthesis > translation initiation > eIF2A-eIF5B initiator tRNA carrier complex > Met-tRNA positioning component eIF5B (3)
